Organism: Carica papaya
Source: MapMan bin assignment (PLAZA 5.0)

Genes assigned to this bin (1):
- Cpa.g.sc8.76

MapMan bin: Cytoskeleton organisation > microtubular network > microtubule Tubulin heterodimer formation > Augmin gamma-Tubulin Ring Complex recruiting complex > component AUG3
Identifier: 20.1.2.2.3
Parent bin: Cytoskeleton organisation > microtubular network > microtubule Tubulin heterodimer formation > Augmin gamma-Tubulin Ring Complex recruiting complex
